Protein homeostasis > ubiquitin-proteasome system > membrane-associated protein degradation > CDC48-NPL4-UFD1 chaperone complex > component NPL4
Cucumis sativus L., MapMan bin assignment (PLAZA 5.0)

Identifier: 19.2.4.1.3
Parent bin: Protein homeostasis > ubiquitin-proteasome system > membrane-associated protein degradation > CDC48-NPL4-UFD1 chaperone complex

Genes assigned to this bin (1):
- CsaV3_5G000130
